Carnitine metabolism in Thalassospira lohafexi

Class: Amine and polyamine metabolism. Proteins placed by automatic annotation (unreviewed entries).

Member: carnitine 3-dehydrogenase (EC 1.1.1.108). Genes: COO92_14845 (A0A2N3L5D7)
  carnitine + NAD(+) = 3-dehydrocarnitine + NADH + H(+) [RHEA:19265]
